Pathway: Biosynthesis of unsaturated fatty acids - Loa loa (eye worm)
KEGG pathway loa01040
Organism: Loa loa (eye worm) (Eukaryotes > Animals > other Ecdysozoa > Nematodes)
Projected from a reference pathway through KEGG orthologs, so not all of it need apply to this organism.
Class: Metabolism > Lipid metabolism

Reactions
  (6Z,9Z,12Z,15Z,18Z,21Z)-Tetracosahexaenoyl-CoA => (2E,6Z,9Z,12Z,15Z,18Z,21Z)-Tetracosaheptaenoyl-CoA. (6Z,9Z,12Z,15Z,18Z,21Z)-Tetracosahexaenoyl-CoA + Oxygen <=> (2E,6Z,9Z,12Z,15Z,18Z,21Z)-Tetracosaheptaenoyl-CoA + Hydrogen peroxide (R07934, EC 1.3.3.6). Catalysed by acyl-CoA oxidase: LOAG_12572, LOAG_16373.
  (6Z,9Z,12Z,15Z,18Z)-Tetracosapentaenoyl-CoA => (2E,6Z,9Z,12Z,15Z,18Z)-Tetracosahexaenoyl-CoA. (6Z,9Z,12Z,15Z,18Z)-Tetracosapentaenoyl-CoA + Oxygen <=> (2E,6Z,9Z,12Z,15Z,18Z)-Tetracosahexaenoyl-CoA + Hydrogen peroxide (R07950, EC 1.3.3.6). Catalysed by acyl-CoA oxidase: LOAG_12572, LOAG_16373.
  Palmitoyl-CoA => 3-Oxostearoyl-CoA + CO2 + CoA. Malonyl-CoA + Palmitoyl-CoA <=> 3-Oxostearoyl-CoA + CoA + CO2 (R07758, EC 2.3.1.199). Catalysed by elongation of very long chain fatty acids protein 6: LOAG_05719, LOAG_07896, LOAG_11536, LOAG_11651, LOAG_12530, LOAG_15715, LOAG_16825.
  3-Oxostearoyl-CoA + NADPH + H+ => NADP+ + 3-Hydroxyoctadecanoyl-CoA. 3-Oxostearoyl-CoA + NADPH + H+ <=> 3-Hydroxyoctadecanoyl-CoA + NADP+ (R07759, EC 1.1.1.330). Catalysed by 17beta-estradiol 17-dehydrogenase / very-long-chain 3-oxoacyl-CoA reductase: LOAG_00557, LOAG_01597, LOAG_04043.
  3-Hydroxyoctadecanoyl-CoA => (2E)-Octadecenoyl-CoA. 3-Hydroxyoctadecanoyl-CoA <=> (2E)-Octadecenoyl-CoA + H2O (R07760, EC 4.2.1.134). Catalysed by very-long-chain (3R)-3-hydroxyacyl-CoA dehydratase: LOAG_01917, LOAG_03759.
  Stearoyl-CoA => Oleoyl-CoA. Stearoyl-CoA + 2 Ferrocytochrome b5 + Oxygen + 2 H+ <=> Oleoyl-CoA + 2 Ferricytochrome b5 + 2 H2O (R02222, EC 1.14.19.1). Catalysed by stearoyl-CoA desaturase (Delta-9 desaturase): LOAG_12298.
  Palmitoyl-CoA => Palmitoleoyl-CoA. Palmitoyl-CoA + 2 Ferrocytochrome b5 + Oxygen + 2 H+ <=> Palmitoleoyl-CoA + 2 Ferricytochrome b5 + 2 H2O (R12173, EC 1.14.19.1). Catalysed by stearoyl-CoA desaturase (Delta-9 desaturase): LOAG_12298.
